MapMan bin: Chromatin organisation > post-translational histone modification > histone methylation > lysine methylation > class-II histone methyltransferase (ASH)
Species: Spirodela polyrhiza
Database: MapMan bin assignment (MapMan store resource 545)
Identifier: 12.3.1.1.3
Parent bin: Chromatin organisation > post-translational histone modification > histone methylation > lysine methylation

Genes assigned to this bin (4):
spipo12g0050100 spipo6g0009600 spipo6g0013500 spipo9g0040500
